# Streptomycin biosynthesis - Pigmentiphaga sp. H8
KEGG pathway pig00521
Organism: Pigmentiphaga sp. H8 (Prokaryotes > Bacteria > Betaproteobacteria > Pigmentiphaga)
Genes are placed on KEGG's reference pathway by orthology. The organism may not use every step.
Class: Metabolism > Biosynthesis of other secondary metabolites

dTDP-L-Rha biosynthesis, Glc-1P => dTDP-L-Rha (module M00793, partly present)
1. D-Glucose 1-phosphate => dTDP-glucose. Reaction R02328. No gene is listed for this step.
2. dTDP-glucose => dTDP-4-oxo-6-deoxy-D-glucose. dTDP-glucose <=> dTDP-4-oxo-6-deoxy-D-glucose + H2O (R06513, EC 4.2.1.46). Catalysed by dTDP-glucose 4,6-dehydratase: rfbB (EGT29_04850).
3. dTDP-4-oxo-6-deoxy-D-glucose <=> dTDP-4-dehydro-beta-L-rhamnose (R06514, EC 5.1.3.13). Catalysed by dTDP-4-dehydrorhamnose 3,5-epimerase: rfbC (EGT29_04860).
4. dTDP-4-dehydro-beta-L-rhamnose => dTDP-L-rhamnose. dTDP-L-rhamnose + NADP+ <=> dTDP-4-dehydro-beta-L-rhamnose + NADPH + H+ (R02777, EC 1.1.1.133). Catalysed by dTDP-4-dehydrorhamnose reductase: rfbD (EGT29_04855).

Further reactions
- D-Glucose 1-phosphate <=> D-Glucose 6-phosphate (R08639, EC 5.4.2.2). Catalysed by phosphomannomutase / phosphoglucomutase: EGT29_05005.
- 1D-myo-Inositol 3-phosphate => myo-Inositol. 1D-myo-Inositol 3-phosphate + H2O <=> myo-Inositol + Orthophosphate (R01187, EC 3.1.3.25). Catalysed by myo-inositol-1(or 4)-monophosphatase: EGT29_04465, EGT29_09700.
